Organism: Durio zibethinus
Source: MapMan bin assignment (PLAZA 5.0)

Genes assigned to this bin (4):
Duzib133G0232, Duzib211G0279, Duzib138G1446, Duzib187G1350

MapMan bin: Protein homeostasis > ubiquitin-proteasome system > 26S proteasome > 19S regulatory particle > ATPase components > regulatory component RPT2
Identifier: 19.2.5.2.1.2
Parent bin: Protein homeostasis > ubiquitin-proteasome system > 26S proteasome > 19S regulatory particle > ATPase components
